Pathway: Naphthalene degradation - Brucella ovis
KEGG pathway bov00626
Organism: Brucella ovis (Prokaryotes > Bacteria > Alphaproteobacteria > Brucella)
Genes are placed on KEGG's reference pathway by orthology. The organism may not use every step.
Class: Metabolism > Xenobiotics biodegradation and metabolism

[Reactions]
  1-Hydroxymethylnaphthalene => 1-Naphthaldehyde. 1-Hydroxymethylnaphthalene + NAD+ <=> 1-Naphthaldehyde + NADH + H+ (R06917, EC 1.1.1.1). Catalysed by alcohol dehydrogenase: BOV_A0687, BOV_0844; alcohol dehydrogenase, propanol-preferring: BOV_0195, BOV_1026.
  (2-Naphthyl)methanol => 2-Naphthaldehyde. (2-Naphthyl)methanol + NAD+ <=> 2-Naphthaldehyde + NADH + H+ (R06927, EC 1.1.1.1). Catalysed by alcohol dehydrogenase: BOV_A0687, BOV_0844; alcohol dehydrogenase, propanol-preferring: BOV_0195, BOV_1026.
